Organism: Flammeovirga aprica JL-4. Proteins placed by automatic annotation (unreviewed entries).

Member: N-acetylmuramic acid 6-phosphate etherase (EC 4.2.1.126). Genes: murQ (HHU12_03970, A0A7X9P0K4)
  N-acetyl-D-muramate 6-phosphate + H2O = N-acetyl-D-glucosamine 6-phosphate + (R)-lactate [RHEA:26410]

Pathway: N-acetylmuramate degradation (amino-sugar metabolism) in Flammeovirga aprica JL-4.
